7,8-dihydroneopterin triphosphate biosynthesis in Pseudidiomarina tainanensis

Class: Cofactor biosynthesis. Proteins placed by automatic annotation (unreviewed entries).

Sub-pathway: 7,8-dihydroneopterin triphosphate from GTP
Step 1 of 1: GTP cyclohydrolase I (EC 3.5.4.16). Genes: folE2 (SAMN04488070_1234, A0A1I6GUJ1), folE2 (DET45_11827, A0A317Q2I3)
  GTP + H2O = 7,8-dihydroneopterin 3'-triphosphate + formate + H(+) [RHEA:17473]
